L-methionine biosynthesis via salvage pathway in Caulifigura coniformis

Class: Amino-acid biosynthesis. Proteins placed by automatic annotation (unreviewed entries).

Sub-pathway: L-methionine from S-methyl-5-thio-alpha-D-ribose 1-phosphate
Step 1 of 6: S-methyl-5-thioribose-1-phosphate isomerase (EC 5.3.1.23). Genes: mtnA (Pan44_01870, A0A517S7Q9)
  5-(methylsulfanyl)-alpha-D-ribose 1-phosphate = 5-(methylsulfanyl)-D-ribulose 1-phosphate [RHEA:19989]
